Organism: Taylorella asinigenitalis MCE3. Proteins placed by automatic annotation (unreviewed entries).

Sub-pathway: L-homoserine from L-aspartate
Step 1 of 3: aspartate kinase (EC 2.7.2.4). Genes: TASI_0653 (G4QAW5)
  L-aspartate + ATP = 4-phospho-L-aspartate + ADP [RHEA:23776]
Step 2 of 3: aspartate-semialdehyde dehydrogenase (EC 1.2.1.11). Genes: asd (TASI_0808, G4QB37)
  L-aspartate 4-semialdehyde + phosphate + NADP(+) = 4-phospho-L-aspartate + NADPH + H(+) [RHEA:24284]

Sub-pathway: O-succinyl-L-homoserine from L-homoserine
Step 1 of 1: homoserine O-succinyltransferase (EC 2.3.1.46). Genes: metXS (TASI_1417, G4QA84)
  L-homoserine + succinyl-CoA = O-succinyl-L-homoserine + CoA [RHEA:22008]

Not placed at a step:
Other members. Genes: TASI_0970 (G4QBB0)

Pathway: L-methionine biosynthesis via de novo pathway (amino-acid biosynthesis) in Taylorella asinigenitalis MCE3.
